MapMan bin: Vesicle trafficking > Golgi-ER retrograde trafficking
Species: Prasinoderma coloniale
Database: MapMan bin assignment (PLAZA 5.0)
Identifier: 22.2
Parent bin: Vesicle trafficking
Child terms with annotated genes: Vesicle trafficking > Golgi-ER retrograde trafficking > Coat protein I (COPI) coatomer machinery (7); Vesicle trafficking > Golgi-ER retrograde trafficking > protein cargo receptor activities (6); Vesicle trafficking > Golgi-ER retrograde trafficking > vesicle tethering (9)

Vesicle trafficking > Golgi-ER retrograde trafficking > Coat protein I (COPI) coatomer machinery (7):
- PRCOL_00000037
- PRCOL_00001015
- PRCOL_00001150
- PRCOL_00001868
- PRCOL_00005009
- PRCOL_00005227
- PRCOL_00005997

Vesicle trafficking > Golgi-ER retrograde trafficking > protein cargo receptor activities (6):
- PRCOL_00001467
- PRCOL_00003916
- PRCOL_00001247
- PRCOL_00003917
- PRCOL_00006785
- PRCOL_00003059

Vesicle trafficking > Golgi-ER retrograde trafficking > vesicle tethering (9):
PRCOL_00001520, PRCOL_00001583, PRCOL_00001869, PRCOL_00002621, PRCOL_00002903, PRCOL_00003556, PRCOL_00004220, PRCOL_00004619, PRCOL_00005609
